Organism: Miscanthus sinensis
Source: MapMan bin assignment (PLAZA 5.0)

ARF-GTPase (21):
Misin01G032900, Misin01G264700, Misin02G019300, Misin02G255100, Misin03G081600, Misin04G081400, Misin05G121100, Misin05G310300, Misin06G103100, Misin06G299500, Misin07G026600, Misin07G150400, Misin07G455100, Misin08G025300, Misin08G251100, Misin10G146500, Misin10G146600, Misin13G071900, Misin16G178800, Misin17G183100, Misin18G096600

ARF-GTPase guanyl-nucleotide exchange (13):
Misin01G131400 Misin02G274100 Misin02G121500 Misin01G284700 Misin04G322700 Misin08G095100 Misin15G112100 Misin19G188200 Misin14G098800 Misin07G074800 Misin07G337600 Misin18G193600 Misin03G324300

ARF-GTPase activation (27):
Misin05G391300, Misin13G170000, MisinT331300, Misin06G299800, Misin01G369500, Misin08G092200, Misin16G028800, Misin07G247300, Misin02G262900, Misin07G466700, Misin16G116400, Misin07G080400, Misin17G125300, Misin18G188200, Misin01G001700, Misin07G414900, Misin04G323400, Misin08G265900, Misin01G398000, Misin01G270200, Misin05G310100, Misin08G210000, Misin02G359900, Misin03G221800, Misin06G399700,
Misin02G407300, Misin04G243600

MapMan bin: Vesicle trafficking > post-Golgi trafficking > coat protein recruiting
Identifier: 22.3.2
Parent bin: Vesicle trafficking > post-Golgi trafficking
Child terms with annotated genes: Vesicle trafficking > post-Golgi trafficking > coat protein recruiting > ARF-GTPase (21); Vesicle trafficking > post-Golgi trafficking > coat protein recruiting > ARF-GTPase guanyl-nucleotide exchange (13); Vesicle trafficking > post-Golgi trafficking > coat protein recruiting > ARF-GTPase activation (27)
